# Protein homeostasis > ubiquitin-proteasome system > N-degron pathways > Pro/N-degron pathway > GID ubiquitination complex > component GID7

Organism: Brachypodium distachyon
Source: MapMan bin assignment (PLAZA 5.0)

Genes assigned to this bin (2):
- LOC100828210 (WD repeat-containing protein WDS homolog)
- LOC100830778 (WD repeat-containing protein 26 homolog)

Identifier: 19.2.1.3.1.7
Parent bin: Protein homeostasis > ubiquitin-proteasome system > N-degron pathways > Pro/N-degron pathway > GID ubiquitination complex
